DUMP biosynthesis in Cellulomonas composti

Class: Pyrimidine metabolism. Proteins placed by automatic annotation (unreviewed entries).

Sub-pathway: dUMP from dCTP
Step 1 of 1: dCTP deaminase (dUMP-forming) (EC 3.5.4.30). Genes: dcd (CCO02nite_07840, A0A511J7Z7)
  dCTP + 2 H2O = dUMP + NH4(+) + diphosphate [RHEA:19205]

Sub-pathway: dUMP from dCTP (dUTP route)
Step 2 of 2: dUTP diphosphatase (EC 3.6.1.23). Genes: dut (CCO02nite_04350, A0A511J700)
  dUTP + H2O = dUMP + diphosphate + H(+) [RHEA:10248]
